MapMan bin: Chromatin organisation > organelle machinery > plastid nucleoid-associated activities > regulatory protein (TCP34)
Species: Manihot esculenta
Database: MapMan bin assignment (MapMan store resource 540)
Identifier: 12.7.2.2
Parent bin: Chromatin organisation > organelle machinery > plastid nucleoid-associated activities

Genes assigned to this bin (1):
- LOC110630097 (uncharacterized LOC110630097)
